Pathway: Fatty acid degradation - Methanopyrus kandleri
KEGG pathway mka00071
Organism: Methanopyrus kandleri (Prokaryotes > Archaea > Methanobacteriota > Methanopyrus)
Genes are placed on KEGG's reference pathway by orthology. The organism may not use every step.
Class: Metabolism > Lipid metabolism

## Reactions
- 3-Oxohexanoyl-CoA <=> Butanoyl-CoA + Acetyl-CoA. Acetyl-CoA + Butanoyl-CoA <=> CoA + 3-Oxohexanoyl-CoA (R01177, EC 2.3.1.9). Catalysed by acetyl-CoA C-acetyltransferase: MK1378.
- Acetoacetyl-CoA <=> Acetyl-CoA. 2 Acetyl-CoA <=> CoA + Acetoacetyl-CoA (R00238, EC 2.3.1.9). Catalysed by acetyl-CoA C-acetyltransferase: MK1378.
